Lipid metabolism > glycerolipid biosynthesis > phosphatidate > mitochondrial lysophosphatidate biosynthesis > glycerol-3-phosphate acyltransferase (GPAT1-3)
Triticum turgidum, MapMan bin assignment (PLAZA 5.0)

Identifier: 5.2.1.3.1
Parent bin: Lipid metabolism > glycerolipid biosynthesis > phosphatidate > mitochondrial lysophosphatidate biosynthesis

Genes assigned to this bin (12):
TRITD2Bv1G051220, TRITD3Av1G209200, TRITD3Av1G058320, TRITD5Bv1G043300, TRITD3Bv1G065360, TRITD4Av1G134920, TRITD3Av1G151400, TRITD5Av1G046190, TRITD7Bv1G215700, TRITD3Bv1G133930, TRITD5Bv1G237900, TRITD4Bv1G064690
